Organism: Medicago truncatula
Source: MapMan bin assignment (PLAZA 5.0)

TRNA deaminase (1):
Medtr8g031440

TAD2-TAD3 tRNA deaminase complex (2):
Medtr7g086830 Medtr8g103020

MapMan bin: RNA processing > RNA modification > adenosine deamination
Identifier: 16.5.1
Parent bin: RNA processing > RNA modification
Child terms with annotated genes: RNA processing > RNA modification > adenosine deamination > tRNA adenosine deaminase (TAD1) (1); RNA processing > RNA modification > adenosine deamination > TAD2-TAD3 tRNA adenosine deaminase complex (2)
